Arginine biosynthesis - Vulpes vulpes (red fox)
KEGG pathway vvp00220
Organism: Vulpes vulpes (red fox) (Eukaryotes > Animals > Mammals > Carnivora)
Genes are placed on KEGG's reference pathway by orthology. The organism may not use every step.
Class: Metabolism > Amino acid metabolism

## Urea cycle (module M00029, complete in this genome)
Step 1: Ammonia => Carbamoyl phosphate. 2 ATP + Ammonia + CO2 + H2O <=> 2 ADP + Orthophosphate + Carbamoyl phosphate (R00149, EC 6.3.4.16). Catalysed by carbamoyl-phosphate synthase (ammonia): CPS1 (112922588).
Step 2: Carbamoyl phosphate + L-Ornithine => L-Citrulline. Carbamoyl phosphate + L-Ornithine <=> Orthophosphate + L-Citrulline (R01398, EC 2.1.3.3). Catalysed by ornithine carbamoyltransferase: OTC (112929930).
Step 3: L-Citrulline + L-Aspartate => N-(L-Arginino)succinate. ATP + L-Citrulline + L-Aspartate <=> AMP + Diphosphate + N-(L-Arginino)succinate (R01954, EC 6.3.4.5). Catalysed by argininosuccinate synthase: ASS1 (112927826).
Step 4: N-(L-Arginino)succinate => L-Arginine + Fumarate. N-(L-Arginino)succinate <=> Fumarate + L-Arginine (R01086, EC 4.3.2.1). Catalysed by argininosuccinate lyase: ASL (112934106).
Step 5: L-Arginine => L-Ornithine + Urea. L-Arginine + H2O <=> L-Ornithine + Urea (R00551, EC 3.5.3.1). Catalysed by arginase: ARG1 (112913556), ARG2 (112927193).

## Ornithine-ammonia cycle (module M00978, partly present)
Step 1: Ammonia => L-Glutamine. ATP + L-Glutamate + Ammonia <=> ADP + Orthophosphate + L-Glutamine (R00253, EC 6.3.1.2). Catalysed by glutamine synthetase: GLUL (112921798).
Step 2: L-Glutamine => Carbamoyl phosphate. 2 ATP + L-Glutamine + HCO3- + H2O <=> 2 ADP + Orthophosphate + L-Glutamate + Carbamoyl phosphate (R00575, EC 6.3.5.5). Catalysed by carbamoyl-phosphate synthase / aspartate carbamoyltransferase / dihydroorotase: CAD (112908478).
Step 3: Carbamoyl phosphate => L-Citrulline. Reaction R01398 (OTC), as in step 2 of module M00029.
Step 4: L-Citrulline => N-(L-Arginino)succinate. Reaction R01954 (ASS1), as in step 3 of module M00029.
Step 5: N-(L-Arginino)succinate => L-Arginine. Reaction R01086 (ASL), as in step 4 of module M00029.
Step 6: L-Arginine => CO2 + Ammonia. Reaction R13308. No gene is listed for this step.

## Further reactions
  L-Glutamate => N-Acetyl-L-glutamate. Acetyl-CoA + L-Glutamate <=> CoA + N-Acetyl-L-glutamate (R00259, EC 2.3.1.1). Catalysed by N-acetylglutamate synthase: NAGS (112910674).
  N-Acetylornithine => L-Ornithine. N-Acetylornithine + H2O <=> Acetate + L-Ornithine (R00669, EC 3.5.1.14). Catalysed by aminoacylase: ACY1 (112910690).
  L-Glutamate <=> Ammonia. L-Glutamate + NAD+ + H2O <=> 2-Oxoglutarate + Ammonia + NADH + H+ (R00243, EC 1.4.1.3). Catalysed by glutamate dehydrogenase (NAD(P)+): 112910728, GLUD1 (112925258).
  L-Glutamate <=> Ammonia. L-Glutamate + NADP+ + H2O <=> 2-Oxoglutarate + Ammonia + NADPH + H+ (R00248, EC 1.4.1.3). Catalysed by glutamate dehydrogenase (NAD(P)+): 112910728, GLUD1.
  L-Arginine <=> L-Citrulline. 2 L-Arginine + 4 Oxygen + 3 NADPH + 3 H+ <=> 2 Nitric oxide + 2 L-Citrulline + 3 NADP+ + 4 H2O (R00557, EC 1.14.13.39). Catalysed by nitric-oxide synthase, brain: NOS1 (112932933); nitric-oxide synthase, inducible: NOS2 (112933146); nitric-oxide synthase, endothelial: NOS3 (112916218).
  L-Glutamine => Ammonia. L-Glutamine + H2O <=> L-Glutamate + Ammonia (R00256, EC 3.5.1.2, 6.3.5.5). Catalysed by glutaminase: GLS2 (112922375), GLS (112922924); carbamoyl-phosphate synthase / aspartate carbamoyltransferase / dihydroorotase: CAD.
  2-Oxoglutarate => L-Glutamate. L-Alanine + 2-Oxoglutarate <=> Pyruvate + L-Glutamate (R00258, EC 2.6.1.2). Catalysed by alanine transaminase: GPT (112911118), GPT2 (112914705).
  2-Oxoglutarate => L-Glutamate. L-Aspartate + 2-Oxoglutarate <=> Oxaloacetate + L-Glutamate (R00355, EC 2.6.1.1). Catalysed by aspartate aminotransferase, cytoplasmic: GOT1 (112914709), GOT1L1 (112916125); aspartate aminotransferase, mitochondrial: GOT2 (112929674).

## Modules complete in this genome
  Urea cycle (M00029)
  Arginine biosynthesis, ornithine => arginine (M00844)
